EMBL GEMs Pseudomonas anguilliseptica DSM 12111: Pyruvate metabolism
Organism: Pseudomonas anguilliseptica DSM 12111
8 reactions and 10 genes.
The model file names no subsystems; reactions are grouped by the subsystem or pathway that their identifiers have in BiGG, VMH, KEGG or MetaCyc, so a group may be only a fragment of its pathway.

1. Acetate kinase (ACKr), EC 2.7.2.15
   Acetate + ATP <=> Acetyl phosphate + ADP  (cytosol)
   Genes: WP_090376429.1

2. Phosphotransacetylase (PTAr), EC 2.3.1.8
   Acetyl-CoA + Phosphate <=> Acetyl phosphate + CoA  (cytosol)
   Genes: WP_090376432.1

3. Acetyl-CoA synthetase (ACS), EC 6.2.1.1
   Acetate + ATP + CoA => Acetyl-CoA + AMP + Diphosphate  (cytosol)
   Genes: WP_090376197.1 or WP_090386357.1 or WP_090386603.1

4. Alcohol dehydrogenase (ethanol) (ALCD2x), EC 1.1.1.71
   Ethanol + NAD+ <=> Acetaldehyde + H+ + NADH  (cytosol)
   Genes: WP_090375598.1 or WP_090383314.1

5. Aldose reductase (acetol) (ALR3)
   Acetol + H+ + NADPH => (S)-Propane-1,2-diol + NADP+  (cytosol)

6. D-Lactaldehyde NAD+ oxidoreductase (glutathione-formylating) (LALDO)
   Reduced glutathione + D-Lactaldehyde + NAD+ <=> H+ + (R)-S-Lactoylglutathione + NADH  (cytosol)
   Genes: WP_090383314.1

7. D-lactate dehydrogenase (LDH_D), EC 1.1.1.28
   D-Lactate + NAD+ <=> H+ + NADH + Pyruvate  (cytosol)
   Genes: WP_090384991.1

8. Oxaloacetate decarboxylase (OAADC), EC 4.1.1.3
   H+ + Oxaloacetate => CO2 + Pyruvate  (cytosol)
   Genes: WP_090377823.1 or WP_090384242.1

Genes: WP_090376429.1, WP_090376197.1, WP_090386357.1, WP_090386603.1, WP_090375598.1, WP_090383314.1, WP_090384991.1, WP_090377823.1, WP_090384242.1, WP_090376432.1